XMP biosynthesis via salvage pathway in Rosenbergiella nectarea

Class: Purine metabolism. Proteins placed by automatic annotation (unreviewed entries).

Sub-pathway: XMP from xanthine
Step 1 of 1: xanthine phosphoribosyltransferase (EC 2.4.2.22); hypoxanthine phosphoribosyltransferase (EC 2.4.2.8). Genes: gpt (SAMN05216522_11635, A0A1H9MKK0)
  XMP + diphosphate = xanthine + 5-phospho-alpha-D-ribose 1-diphosphate [RHEA:10800]
  IMP + diphosphate = hypoxanthine + 5-phospho-alpha-D-ribose 1-diphosphate [RHEA:17973]
  GMP + diphosphate = guanine + 5-phospho-alpha-D-ribose 1-diphosphate [RHEA:25424]
